Pentose phosphate pathway in Aliidiomarina iranensis

Class: Carbohydrate degradation. Proteins placed by automatic annotation (unreviewed entries).

Sub-pathway: D-ribose 5-phosphate from D-ribulose 5-phosphate (non-oxidative stage)
Step 1 of 1: ribose-5-phosphate isomerase (EC 5.3.1.6). Genes: rpiA (CWE08_08325, A0A432VVD7)
  aldehydo-D-ribose 5-phosphate = D-ribulose 5-phosphate [RHEA:14657]

Sub-pathway: D-ribulose 5-phosphate from D-glucose 6-phosphate (oxidative stage)
Step 1 of 3: glucose-6-phosphate dehydrogenase (NADP(+)) (EC 1.1.1.49); glucose-6-phosphate dehydrogenase [NAD(P)(+)] (EC 1.1.1.363). Genes: zwf (CWE08_07160, A0A432VWE6)
  D-glucose 6-phosphate + NADP(+) = 6-phospho-D-glucono-1,5-lactone + NADPH + H(+) [RHEA:15841]
Step 2 of 3: 6-phosphogluconolactonase (EC 3.1.1.31). Genes: pgl (CWE08_07165, A0A432VWJ8)
  6-phospho-D-glucono-1,5-lactone + H2O = 6-phospho-D-gluconate + H(+) [RHEA:12556]
